Fatty acid biosynthesis in Rhodococcus maanshanensis

Class: Lipid metabolism. Proteins placed by automatic annotation (unreviewed entries).

Member: beta-ketoacyl-[acyl-carrier-protein] synthase III (EC 2.3.1.180). Genes: fabH (SAMN05444583_1128, A0A1H7RSS1)
  malonyl-[ACP] + acetyl-CoA + H(+) = 3-oxobutanoyl-[ACP] + CO2 + CoA [RHEA:12080]
Other members. Genes: acpP (SAMN05444583_111124, A0A1H7RLS7), acpP (SAMN05444583_12380, A0A1H7VXH6)
